Organism: Pantoea deleyi. Proteins placed by automatic annotation (unreviewed entries).

Sub-pathway: CDP-diacylglycerol from sn-glycerol 3-phosphate
Step 1 of 3: glycerol-3-phosphate 1-O-acyltransferase (EC 2.3.1.15). Genes: plsB (FJW01_02040, A0A506QQ26)
  sn-glycerol 3-phosphate + an acyl-CoA = a 1-acyl-sn-glycero-3-phosphate + CoA [RHEA:15325]
Step 2 of 3: 1-acylglycerol-3-phosphate O-acyltransferase (EC 2.3.1.51). Genes: FJW01_18090 (A0A506PXN4)
  a 1-acyl-sn-glycero-3-phosphate + an acyl-CoA = a 1,2-diacyl-sn-glycero-3-phosphate + CoA [RHEA:19709]
Step 3 of 3: phosphatidate cytidylyltransferase (EC 2.7.7.41). Genes: cdsA (FJW01_08100, A0A506QAD4)
  a 1,2-diacyl-sn-glycero-3-phosphate + CTP + H(+) = a CDP-1,2-diacyl-sn-glycerol + diphosphate [RHEA:16229]

Pathway: CDP-diacylglycerol biosynthesis (phospholipid metabolism) in Pantoea deleyi.
